Pathway: Naphthalene degradation - Dickeya parazeae
KEGG pathway ddc00626
Organism: Dickeya parazeae (Prokaryotes > Bacteria > Enterobacteria > Dickeya)
Projected from a reference pathway through KEGG orthologs, so not all of it need apply to this organism.
Class: Metabolism > Xenobiotics biodegradation and metabolism

## Reactions
1-Hydroxymethylnaphthalene => 1-Naphthaldehyde. 1-Hydroxymethylnaphthalene + NAD+ <=> 1-Naphthaldehyde + NADH + H+ (R06917, EC 1.1.1.1). Catalysed by S-(hydroxymethyl)glutathione dehydrogenase / alcohol dehydrogenase: Dd586_2347; acetaldehyde dehydrogenase / alcohol dehydrogenase: Dd586_2144; alcohol dehydrogenase: Dd586_1822.
(2-Naphthyl)methanol => 2-Naphthaldehyde. (2-Naphthyl)methanol + NAD+ <=> 2-Naphthaldehyde + NADH + H+ (R06927, EC 1.1.1.1). Catalysed by S-(hydroxymethyl)glutathione dehydrogenase / alcohol dehydrogenase: Dd586_2347; acetaldehyde dehydrogenase / alcohol dehydrogenase: Dd586_2144; alcohol dehydrogenase: Dd586_1822.
